Pantothenate and CoA biosynthesis - Acinetobacter lwoffii
KEGG pathway alw00770
Organism: Acinetobacter lwoffii (Prokaryotes > Bacteria > other Gammaproteobacteria > Acinetobacter)
Genes are placed on KEGG's reference pathway by orthology. The organism may not use every step.
Class: Metabolism > Metabolism of cofactors and vitamins

Coenzyme A biosynthesis, pantothenate => CoA (module M00120, complete in this genome):
(1) Pantothenate => D-4'-Phosphopantothenate. ATP + Pantothenate <=> ADP + D-4'-Phosphopantothenate (R03018, EC 2.7.1.33). Catalysed by type III pantothenate kinase: FOB21_13110.
(2) D-4'-Phosphopantothenate => (R)-4'-Phosphopantothenoyl-L-cysteine. CTP + D-4'-Phosphopantothenate + L-Cysteine <=> CMP + Diphosphate + (R)-4'-Phosphopantothenoyl-L-cysteine (R04231, EC 6.3.2.5). Catalysed by phosphopantothenoylcysteine decarboxylase / phosphopantothenate---cysteine ligase: coaBC (FOB21_07020).
(3) (R)-4'-Phosphopantothenoyl-L-cysteine => Pantetheine 4'-phosphate. (R)-4'-Phosphopantothenoyl-L-cysteine <=> Pantetheine 4'-phosphate + CO2 (R03269, EC 4.1.1.36). Catalysed by phosphopantothenoylcysteine decarboxylase / phosphopantothenate---cysteine ligase: coaBC.
(4) Pantetheine 4'-phosphate <=> Dephospho-CoA. ATP + Pantetheine 4'-phosphate <=> Diphosphate + Dephospho-CoA (R03035, EC 2.7.7.3). Catalysed by pantetheine-phosphate adenylyltransferase: coaD (FOB21_05535).
(5) Dephospho-CoA => CoA. ATP + Dephospho-CoA <=> ADP + CoA (R00130, EC 2.7.1.24). Catalysed by dephospho-CoA kinase: FOB21_08305.

Pantothenate biosynthesis, valine/L-aspartate => pantothenate (module M00119, partly present):
(1) L-Valine <=> 3-Methyl-2-oxobutanoic acid. L-Valine + 2-Oxoglutarate <=> 3-Methyl-2-oxobutanoic acid + L-Glutamate (R01214, EC 2.6.1.42). Catalysed by branched-chain amino acid aminotransferase: FOB21_12500.
(2) 3-Methyl-2-oxobutanoic acid => 2-Dehydropantoate. 5,10-Methylenetetrahydrofolate + 3-Methyl-2-oxobutanoic acid + H2O <=> Tetrahydrofolate + 2-Dehydropantoate (R01226, EC 2.1.2.11). Catalysed by 3-methyl-2-oxobutanoate hydroxymethyltransferase: panB (FOB21_12460).
(3) 2-Dehydropantoate <=> (R)-Pantoate. Reaction R02472. No gene is listed for this step.
(4) New starting compound: L-Aspartate => beta-Alanine. L-Aspartate <=> beta-Alanine + CO2 (R00489, EC 4.1.1.11). Catalysed by aspartate 1-decarboxylase: FOB21_05625.
(5) (R)-Pantoate + beta-Alanine => Pantothenate. ATP + (R)-Pantoate + beta-Alanine <=> AMP + Diphosphate + Pantothenate (R02473, EC 6.3.2.1). Catalysed by pantoate--beta-alanine ligase: FOB21_12465.

Further reactions:
  3-Aminopropanal => beta-Alanine. 3-Aminopropanal + NAD+ + H2O <=> beta-Alanine + NADH + H+ (R00904, EC 1.2.1.3). Catalysed by aldehyde dehydrogenase (NAD+): FOB21_03025.
  Pantetheine 4'-phosphate <=> Dephospho-CoA. Dephospho-CoA + H2O <=> Pantetheine 4'-phosphate + AMP (R03036, EC 3.6.1.9). Catalysed by nucleoside triphosphate diphosphatase: mazG (FOB21_12440).
  CoA + Apo-[acyl-carrier protein] => Acyl-carrier protein + Adenosine 3',5'-bisphosphate. CoA + Apo-[acyl-carrier protein] <=> Adenosine 3',5'-bisphosphate + Acyl-carrier protein (R01625, EC 2.7.8.-). Catalysed by 4'-phosphopantetheinyl transferase: FOB21_12430.
  Pyruvate => (S)-2-Acetolactate. (S)-2-Acetolactate + CO2 <=> 2 Pyruvate (R00226, EC 2.2.1.6). Catalysed by acetolactate synthase I/II/III large subunit: FOB21_12335; acetolactate synthase I/III small subunit: ilvN (FOB21_12340).
  (S)-2-Acetolactate => (R)-2,3-Dihydroxy-3-methylbutanoate. (R)-2,3-Dihydroxy-3-methylbutanoate + NADP+ <=> (S)-2-Acetolactate + NADPH + H+ (R04439, EC 1.1.1.86). Catalysed by ketol-acid reductoisomerase: ilvC (FOB21_12345).
  (R)-2,3-Dihydroxy-3-methylbutanoate => 3-Methyl-2-oxobutanoic acid. (R)-2,3-Dihydroxy-3-methylbutanoate <=> 3-Methyl-2-oxobutanoic acid + H2O (R04441, EC 4.2.1.9). Catalysed by dihydroxy-acid dehydratase: ilvD (FOB21_09745), ilvD (FOB21_09770).
  Pantetheine => Pantetheine 4'-phosphate. ATP + Pantetheine <=> ADP + Pantetheine 4'-phosphate (R02971, EC 2.7.1.33). Catalysed by type III pantothenate kinase: FOB21_13110.
  N-((R)-Pantothenoyl)-L-cysteine => (R)-4'-Phosphopantothenoyl-L-cysteine. ATP + N-((R)-Pantothenoyl)-L-cysteine <=> ADP + (R)-4'-Phosphopantothenoyl-L-cysteine (R04391, EC 2.7.1.33). Catalysed by type III pantothenate kinase: FOB21_13110.

Modules complete in this genome:
  Valine/isoleucine biosynthesis, pyruvate => valine / 2-oxobutanoate => isoleucine (M00019)
  Coenzyme A biosynthesis, pantothenate => CoA (M00120)
